A KEGG organism pathway
Organism: Candidatus Saccharimonas aalborgensis (Prokaryotes > Bacteria > Bacteria incertae sedis > Saccharimonas)
Derived from the reference map by orthology, which does not show that the pathway is active here.

[Genes]
L336_0252: Exodeoxyribonuclease I [K01141; EC 3.1.11.1]
ligA (L336_0206): DNA ligase, NAD-dependent [K01972; EC 6.5.1.2]
dnaE (L336_0068): DNA polymerase III alpha subunit [K02337; EC 2.7.7.7]
dnaN (L336_0523): DNA polymerase III (beta subunit) [K02338; EC 2.7.7.7]
L336_0617: hypothetical protein [K02340; EC 2.7.7.7]
L336_0986: hypothetical protein [K02341; EC 2.7.7.7]
dnaX (L336_0936): DNA polymerase III (gamma and tau subunits) [K02343; EC 2.7.7.7]
L336_0641: single-strand DNA-binding protein [K03111]
L336_0778: putative Exodeoxyribonuclease 7 large subunit [K03601; EC 3.1.11.6]
L336_0779: hypothetical protein [K03602; EC 3.1.11.6]
pcrA (L336_0272): ATP-dependent DNA helicase [K03657; EC 5.6.2.4]
uvrD (L336_0904): DNA-dependent ATPase I and helicase II [K03657; EC 5.6.2.4]
recJ (L336_0715): single-stranded-DNA-specific exonuclease [K07462; EC 3.1.-.-]

This pathway is Mismatch repair - Candidatus Saccharimonas aalborgensis.
KEGG pathway saal03430
Class: Genetic Information Processing > Replication and repair
